# Efferocytosis - Vidua macroura (Pin-tailed whydah)
KEGG pathway vmc04148
Organism: Vidua macroura (Pin-tailed whydah) (Eukaryotes > Animals > Birds > Passeriformes)
Derived from the reference map by orthology, which does not show that the pathway is active here.
Only part of this genome's gene assignments is listed here.
Class: Cellular Processes > Transport and catabolism

## Interactions and regulation (reference wiring, genes placed by orthology)
* CASP3 inhibits ATP8A2 group (ATP8A2, ATP8A1, ATP11A, ATP11B, ATP11C).
* ATP8A2 group binds CDC50A/128803547 [TMEM30].
* ATP8A2 group changes state to Phosphatidylserine.
* ATP binds P2RY2/P2RY12.
* UTP binds P2RY2/P2RY12.
* Sphingosine 1-phosphate binds S1PR1.
* S1PR1 activates NFATC2/NFATC1/NFATC3.
* NFATC2/NFATC1/NFATC3 induces expression of HIF1A/ARNT.
* 128812689 [CX3CL1] binds 128805138 [CX3CR1].
* THBS1 binds CD36.
* CD36 indirectly activates MAP2K1/MAP2K2.
* MAP2K1/MAP2K2 phosphorylates MAPK1.
* MAPK1 indirectly induces expression of PTGS2 and ATP2A1/ATP2A2/ATP2A3.
* PTGS2 indirectly activates Prostaglandin E2.
* Prostaglandin E2 activates PTGER2/PTGER4.
* PTGER2/PTGER4 indirectly activates CREB1.
* ATP2A1/ATP2A2/ATP2A3 indirectly inhibits CAMK2D group (CAMK2D, CAMK2G, CAMK2A, CAMK2B).
* CAMK2D group phosphorylates MAPK12 group (MAPK12, MAPK11, MAPK14, MAPK13).
* MAPK12 group phosphorylates MAPKAPK2.
* MAPKAPK2 changes state to ALOX5 (phosphorylation).
* ANO6 group (ANO6, ANO3, ANO9, 128809601 [ANO5]) changes state to Phosphatidylserine.
* Phosphatidylserine binds MFGE8, PROS1 and STAB1.
* MFGE8 binds ITGAV.
* ITGAV binds ITGB3/ITGB5.
* ITGB3/ITGB5 binds PTK2.
* PTK2 phosphorylates BCAR1.
* BCAR1 binds CRKL/CRK.
* CRKL/CRK activates DOCK1 by binding.
* DOCK1 activates RAC1.
* RAC1 activates ABCA1.
* PROS1 binds TYRO3.
* TYRO3 binds ELMO1.
* ELMO1 binds DOCK1.
* CALR binds LRP1.
* JAK2 phosphorylates MAPK1.
* MAPK1 activates CEBPB.
* CEBPB induces expression of PPARG.
* PPARG binds RXRA.
* PPARG induces expression of MFGE8 and CD36.
* RAB5A/RAB5B/RAB5C binds TGFBRAP1 group (TGFBRAP1, VPS8, VPS11, VPS16, VPS18, VPS33A).
* S-Adenosyl-L-methionine activates DNMT3A.
* DNMT3A indirectly inhibits DUSP4 group (DUSP4, DUSP16, DUSP8, DUSP5, DUSP7).
* DUSP4 group inhibits MAPK1.
* SLC66A1 changes state to L-Arginine.
* VPS11 group (VPS11, VPS16, VPS18, VPS33A, VPS39, VPS41) binds RAB7A/RAB7B.
* NR1H3 induces expression of ABCA1.
* PLA2G15 activates PPARD/PPARG.

## Genes
* ALOX5 (128810708): arachidonate 5-lipoxygenase [K00461; EC 1.13.11.34]
* ARG2 (128808308): arginase [K01476; EC 3.5.3.1]
* ODC1 (128805247): ornithine decarboxylase [K01581; EC 4.1.1.17]
* CASP3 (128806655): caspase 3 [K02187; EC 3.4.22.56]
* PANX1 (128804260): pannexin 1 [K03443]
* PROS1 (128803925): protein S [K03908]
* 128805138: CX3C chemokine receptor 1 [K04192]
* PTGER2 (128808912): prostaglandin E receptor 2 [K04259]
* PTGER4 (128821859): prostaglandin E receptor 4 [K04261]
* P2RY2 (128804134): P2Y purinoceptor 2 [K04269]
* S1PR1 (128811753): sphingosine 1-phosphate receptor 1 [K04288]
* P2RY12 (128812145): P2Y purinoceptor 12 [K04298]
* MAP2K1 (128813326): mitogen-activated protein kinase kinase 1 [K04368; EC 2.7.12.2]
* MAP2K2 (128819344): mitogen-activated protein kinase kinase 2 [K04369; EC 2.7.12.2]
* MAPK1 (128816202): mitogen-activated protein kinase 1/3 [K04371; EC 2.7.11.24]
* RAC1 (128815248): Ras-related C3 botulinum toxin substrate 1 [K04392]
* CASP7 (128811086): caspase 7 [K04397; EC 3.4.22.60]
* CRKL (128816233): C-crk adapter molecule crk [K04438]
* CRK (128817170): C-crk adapter molecule crk [K04438]
* MAPK12 (128807097): p38 MAP kinase [K04441; EC 2.7.11.24]
* MAPK11 (128807098): p38 MAP kinase [K04441; EC 2.7.11.24]
* MAPK14 (128818712): p38 MAP kinase [K04441; EC 2.7.11.24]
* MAPK13 (128818763): p38 MAP kinase [K04441; EC 2.7.11.24]
* MAPKAPK2 (128818679): mitogen-activated protein kinase-activated protein kinase 2 [K04443; EC 2.7.11.1]
* NFATC1 (128809362): nuclear factor of activated T-cells, cytoplasmic 1 [K04446]
* JAK2 (128822070): Janus kinase 2 [K04447; EC 2.7.10.2]
* DUSP4 (128806952): dual specificity protein phosphatase [K04459; EC 3.1.3.16, 3.1.3.48]
* DUSP16 (128807146): dual specificity protein phosphatase [K04459; EC 3.1.3.16, 3.1.3.48]
* DUSP8 (128808392): dual specificity protein phosphatase [K04459; EC 3.1.3.16, 3.1.3.48]
* DUSP5 (128810596): dual specificity protein phosphatase [K04459; EC 3.1.3.16, 3.1.3.48]
* DUSP7 (128814055): dual specificity protein phosphatase [K04459; EC 3.1.3.16, 3.1.3.48]
* PPARD (128818626): peroxisome proliferator-activated receptor delta [K04504]
* CAMK2D (128805997): calcium/calmodulin-dependent protein kinase (CaM kinase) II [K04515; EC 2.7.11.17]
* CAMK2G (128810524): calcium/calmodulin-dependent protein kinase (CaM kinase) II [K04515; EC 2.7.11.17]
* CAMK2A (128814735): calcium/calmodulin-dependent protein kinase (CaM kinase) II [K04515; EC 2.7.11.17]
* CAMK2B (128820037): calcium/calmodulin-dependent protein kinase (CaM kinase) II [K04515; EC 2.7.11.17]
* LRP1 (128822858): low-density lipoprotein receptor-related protein 1 (alpha-2-macroglobulin receptor) [K04550]
* SPHK1 (128816884): sphingosine kinase [K04718; EC 2.7.1.91]
* TYRO3 (128809326): TYRO3 protein tyrosine kinase 3 [K05116; EC 2.7.10.1]
* IL10 (128818686): interleukin 10 [K05443]
* 128812689: C-X3-C motif chemokine 1 [K05508]
* ABCA1 (128821443): ATP-binding cassette, subfamily A (ABC1), member 1 [K05641]
* PTK2 (128806731): focal adhesion kinase 1 [K05725; EC 2.7.10.2]
* BCAR1 (128812872): breast cancer anti-estrogen resistance 1 [K05726]
* ATP2A1 (128802951): P-type Ca2+ transporter type 2A [K05853; EC 7.2.2.10]
* ATP2A2 (128816112): P-type Ca2+ transporter type 2A [K05853; EC 7.2.2.10]
* ATP2A3 (128817176): P-type Ca2+ transporter type 2A [K05853; EC 7.2.2.10]
* CREB1 (128809839): cyclic AMP-responsive element-binding protein 1 [K05870]
* ADAM17 (128804600): disintegrin and metalloproteinase domain-containing protein 17 [K06059; EC 3.4.24.86]
* PLA2G15 (128812716): lysophospholipase III [K06129; EC 3.1.1.5]
* CD36 (128807812): CD36 antigen [K06259]
* CD47 (128820928): CD47 antigen (Rh-related antigen, integrin-associated signal transducer) [K06266]
* ITGAV (128809877): integrin alpha V [K06487]
* ITGB3 (128819824): integrin beta 3 [K06493]
* BSG (128819521): basigin [K06535]
* ITGB5 (128810199): integrin beta 5 [K06588]
* ADAM10 (128813445): disintegrin and metalloproteinase domain-containing protein 10 [K06704; EC 3.4.24.81]
* PTPN11 (128816402): tyrosine-protein phosphatase non-receptor type 11 [K07293; EC 3.1.3.48]
* SLC2A1 (128818434): MFS transporter, SP family, solute carrier family 2 (facilitated glucose transporter), member 1 [K07299]
* RAB14 (128817633): Ras-related protein Rab-14 [K07881]
* RAB5A (128804096): Ras-related protein Rab-5A [K07887]
* RAB5B (128802761): Ras-related protein Rab-5B [K07888]
* RAB5C (128819707): Ras-related protein Rab-5C [K07889]
* RAB7A (128814047): Ras-related protein Rab-7A [K07897; EC 3.6.5.2]
* RAB7B (128818693): Ras-related protein Rab-7B [K07898]
* RAB17 (128810023): Ras-related protein Rab-17 [K07909]
* CALR (128803039): calreticulin [K08057]
* HIF1A (128808540): hypoxia-inducible factor 1 alpha [K08268]
* RXRA (128817692): retinoid X receptor alpha [K08524]
* PPARG (128813903): peroxisome proliferator-activated receptor gamma [K08530]
* NR1H3 (128808477): liver X receptor alpha [K08536]
* 128808673: carnitine O-palmitoyltransferase 1, liver isoform [K08765; EC 2.3.1.21]
* ARNT (128820310): aryl hydrocarbon receptor nuclear translocator [K09097]
* CEBPB (128815997): CCAAT/enhancer binding protein (C/EBP), beta [K10048]
* CH25H (128810797): cholesterol 25-hydroxylase [K10223; EC 1.14.99.38]
* PTGS2 (128811720): prostaglandin-endoperoxide synthase 2 [K11987; EC 1.14.99.1]
* ELMO1 (128806980): engulfment and cell motility protein 1 [K12366]
* 128804859: serum/glucocorticoid-regulated kinase 1 [K13302; EC 2.7.11.1]
* DOCK1 (128810681): dedicator of cytokinesis protein 1 [K13708]
* ATP8A2 (128804016): phospholipid-transporting ATPase [K14802; EC 7.6.2.1]
* ATP8A1 (128806037): phospholipid-transporting ATPase [K14802; EC 7.6.2.1]
* PLA2G6 (128807625): calcium-independent phospholipase A2 [K16343; EC 3.1.1.4]
* THBS1 (128808689): thrombospondin 1 [K16857]
* MFGE8 (128813552): lactadherin [K17253]
* NFATC2 (128815991): nuclear factor of activated T-cells, cytoplasmic 2 [K17332]
* NFATC3 (128812715): nuclear factor of activated T-cells, cytoplasmic 3 [K17333]
* DNMT3A (128821135): DNA (cytosine-5)-methyltransferase 3 [K17398; EC 2.1.1.37]
* STAB1 (128814190): stabilin-1 [K19020]
* 128809601: anoctamin-5 [K19480]
* ANO3 (128808716): anoctamin-3 [K19498]
* ANO6 (128807748): anoctamin-6 [K19500]
* ANO9 (128809094): anoctamin-9 [K19503]
* CPT1B (128807052): carnitine O-palmitoyltransferase 1, muscle isoform [K19523; EC 2.3.1.21]
* TGFBRAP1 (128803516): vacuolar protein sorting-associated protein 3 [K20177]
* VPS8 (128811962): vacuolar protein sorting-associated protein 8 [K20178]
* VPS11 (128818127): vacuolar protein sorting-associated protein 11 [K20179]
* VPS16 (128806720): vacuolar protein sorting-associated protein 16 [K20180]
* VPS18 (128809208): vacuolar protein sorting-associated protein 18 [K20181]
* VPS33A (128816287): vacuolar protein sorting-associated protein 33A [K20182]
* VPS39 (128809097): Vam6/Vps39-like protein vacuolar protein sorting-associated protein 39 [K20183]
* VPS41 (128803169): vacuolar protein sorting-associated protein 41 [K20184]
* SLC66A1 (128818462): solute carrier family 66 (lysosomal lysine-arginine transporter), member 1 [K23678]
* MEGF11 (128813334): multiple epidermal growth factor-like domains protein 10/11 [K24068]
* MEGF10 (128822435): multiple epidermal growth factor-like domains protein 10/11 [K24068]
* SCARF1 (128817091): scavenger receptor class F member 1 [K24318]
* ATP11A (128803717): phospholipid-transporting ATPase [K26934; EC 7.6.2.1]
* ATP11B (128812497): phospholipid-transporting ATPase [K26934; EC 7.6.2.1]
* ATP11C (128814384): phospholipid-transporting ATPase [K26934; EC 7.6.2.1]
* 128803547: cell cycle control protein 50 [K26935]
* CDC50A (128804647): cell cycle control protein 50 [K26935]
